# Xylene degradation - Shinella sp. HZN7
KEGG pathway shz00622
Organism: Shinella sp. HZN7 (Prokaryotes > Bacteria > Alphaproteobacteria > Shinella)
Projected from a reference pathway through KEGG orthologs, so not all of it need apply to this organism.
Class: Metabolism > Xenobiotics biodegradation and metabolism

[Reactions]
  4-Hydroxy-2-oxopentanoate => Pyruvate + Acetaldehyde. Acetaldehyde + Pyruvate <=> 4-Hydroxy-2-oxopentanoate (R00750, EC 4.1.3.39). Catalysed by 4-hydroxy-2-oxovalerate/4-hydroxy-2-oxohexanoate aldolase: shn_33310.
  Acetaldehyde <=> Acetyl-CoA. Acetaldehyde + CoA + NAD+ <=> Acetyl-CoA + NADH + H+ (R00228, EC 1.2.1.10). Catalysed by acetaldehyde/propanal dehydrogenase: shn_33315.
  4-Methylcatechol => 2-Hydroxy-5-methyl-cis,cis-muconic semialdehyde. 4-Methylcatechol + Oxygen <=> 2-Hydroxy-5-methyl-cis,cis-muconic semialdehyde (R05295, EC 1.13.11.2). Catalysed by catechol 2,3-dioxygenase: shn_05310.
  2-Hydroxy-5-methyl-cis,cis-muconate <=> 2-Oxo-5-methyl-cis-muconate (R05389, EC 5.3.2.6). Catalysed by 4-oxalocrotonate tautomerase: shn_10715, shn_13035, shn_28845.
  4-Hydroxy-2-oxohexanoic acid => Pyruvate + Propanal. Propanal + Pyruvate <=> 4-Hydroxy-2-oxohexanoic acid (R05298, EC 4.1.3.43). Catalysed by 4-hydroxy-2-oxovalerate/4-hydroxy-2-oxohexanoate aldolase: shn_33310.
  Propanal <=> Propanoyl-CoA. Propanal + NAD+ + CoA <=> Propanoyl-CoA + NADH + H+ (R09097, EC 1.2.1.87). Catalysed by acetaldehyde/propanal dehydrogenase: shn_33315.
  2,3-Dihydroxytoluene => 2-Hydroxy-6-keto-2,4-heptadienoate. 2,3-Dihydroxytoluene + Oxygen <=> 2-Hydroxy-6-keto-2,4-heptadienoate (R04089, EC 1.13.11.2). Catalysed by catechol 2,3-dioxygenase: shn_05310.

[Compounds on the reference map, across all species]
Pyruvate; Acetyl-CoA; Acetaldehyde; Propanoyl-CoA; Propanal; 2-Hydroxy-2,4-pentadienoate; Toluate; 2,3-Dihydroxytoluene; 4-Hydroxy-2-oxopentanoate; 2-Hydroxy-6-keto-2,4-heptadienoate; p-Cymene; p-Cumic alcohol; 4-Isopropylbenzaldehyde; p-Cumate; cis-2,3-Dihydroxy-2,3-dihydro-p-cumate; 2,3-Dihydroxy-p-cumate; 2-Hydroxy-3-carboxy-6-oxo-7-methylocta-2,4-dienoate; 2-Hydroxy-6-oxo-7-methylocta-2,4-dienoate; 1,6-Dihydroxy-5-methylcyclohexa-2,4-dienecarboxylate; cis-1,2-Dihydroxy-4-methylcyclohexa-3,5-diene-1-carboxylate; 4-Methylcatechol; 1,2-Dihydroxy-6-methylcyclohexa-3,5-dienecarboxylate; p-Xylene; 4-Methylbenzyl alcohol; p-Tolualdehyde; 2-Hydroxy-5-methyl-cis,cis-muconic semialdehyde; 4-Hydroxy-2-oxohexanoic acid; m-Xylene; 3-Methylbenzaldehyde; m-Methylbenzoate; o-Xylene; 2-Methylbenzyl alcohol; 2-Methylbenzaldehyde; o-Toluate; 3-Methylbenzyl alcohol; 2-Hydroxy-5-methyl-cis,cis-muconate; 2-Oxo-5-methyl-cis-muconate; 2-Hydroxy-cis-hex-2,4-dienoate

[Related pathways]
  Glycolysis / Gluconeogenesis; Citrate cycle (TCA cycle); Toluene degradation; Propanoate metabolism
